L-methionine biosynthesis via salvage pathway in Bifidobacterium thermophilum RBL67

Class: Amino-acid biosynthesis. Proteins placed by automatic annotation (unreviewed entries).

Other members. Genes: D805_1494 (M4RE03)
